2666100.4 (emmamglass/ProbioticsAndWomensHealth): Alanine, aspartate and glutamate metabolism
Organism: Neisseria brasiliensis
20 reactions and 26 genes.
The model file names no subsystems; reactions are grouped by the subsystem or pathway that their identifiers have in BiGG, VMH, KEGG or MetaCyc, so a group may be only a fragment of its pathway.
Identifiers like nbl:GJV52_01970 are KEGG genes, often of other species, which seem to stand in for this genome's matching genes.

reaction | equation | compartment | EC | gene rule | PMID
Succinate-Semialdehyde Dehydrogenase (Nad(P)+) | 4-Oxobutanoate + H2O + NADP <=> NADPH + Succinate + 2 H+ | cytosol | 1.2.1.16, 1.2.1.79 | nbl:GJV52_01970 or nbl:GJV52_10545 | -
Succinate-semialdehyde dehydrogenase | H2O + NAD + 4-Oxobutanoate <=> NADH + Succinate + 2 H+ | cytosol | 1.2.1.16, 1.2.1.24 | nbl:GJV52_01970 or nbl:GJV52_10545 | -
(S)-1-Pyrroline-5-Carboxylate:Nadp+ Oxidoreductase | 1-Pyrroline-5-carboxylate + 2 H2O + NADP <=> NADPH + L-Glutamate + H+ | cytosol | 1.5.1.12 | naq:D0T90_06845 | -
Glutamate Dehydrogenase 2 | L-Glutamate + H2O + NADP <=> 2-Oxoglutarate + NADPH + NH3 + H+ | cytosol | 1.4.1.3, 1.4.1.4 | nbl:GJV52_02975 | -
2-oxoglutarate-glutamate aminotransferase | 2-Oxoglutarate + L-Aspartate <=> L-Glutamate + Oxaloacetate | cytosol | 2.6.1.1 | nbl:GJV52_01770 | -
ALT | 2-Oxoglutarate + L-Alanine <=> Pyruvate + L-Glutamate | cytosol | 2.6.1.2 | lhk:LHK_02491 or nbl:GJV52_12915 | -
Alanine--Glyoxylate Aminotransferase | L-Alanine + Glyoxalate <=> Pyruvate + Glycine | cytosol | 2.6.1.44 | ajs:Ajs_0422 | -
1-Pyrroline-5-Carboxylate Dehydrogenase | 2 H2O + NAD + 1-Pyrroline-5-carboxylate <=> NADH + L-Glutamate + H+ | cytosol | 1.5.1.12 | naq:D0T90_06845 | -
L-Glutamate:NAD+ oxidoreductase (deaminating) | H2O + NAD + L-Glutamate <=> NADH + NH3 + 2-Oxoglutarate + H+ | cytosol | 1.4.1.2, 1.4.1.3, 1.4.1.4 | nbl:GJV52_01605 | -
2-Oxoglutaramate amidohydrolase | 2-Oxoglutaramate + H2O <=> NH3 + 2-Oxoglutarate | cytosol | 3.5.1.-, 3.5.1.111, 3.5.1.3 | hgn:E6W36_08880 | -
Glucosamine--Fructose-6-Phosphate Aminotransferase (Isomerizing) | L-Glutamine + D-fructose-6-phosphate <=> L-Glutamate + D-Glucosamine phosphate | cytosol | 2.6.1.16 | nbl:GJV52_06065 or red:roselon_00100 | -
Glutamate-Ammonia Ligase | ATP + NH3 + L-Glutamate => ADP + Phosphate + L-Glutamine + H+ | cytosol | 6.3.1.2 | nbl:GJV52_08330 | -
GLUN | H2O + L-Glutamine => NH3 + L-Glutamate | cytosol | 3.5.1.2, 3.5.1.38, 6.3.5.4 | nbl:GJV52_08095 or nbl:GJV52_04025 or nbl:GJV52_04040 or haxi:HAALTHF_04080n or frm:BBG19_0147 | -
2-Oxosuccinamate amidohydrolase | 2-Oxosuccinamate + H2O <=> NH3 + Oxaloacetate | cytosol | 3.5.1.-, 3.5.1.3 | hgn:E6W36_08880 | -
ASNN | L-Asparagine + H2O => NH3 + L-Aspartate | cytosol | 3.5.1.1, 3.5.1.38 | nbl:GJV52_01820 | -
L-ASPARTATE-OXIDASE-RXN | H2O + O2 + L-Aspartate => NH3 + H2O2 + Oxaloacetate | cytosol | 1.4.3.16, 1.4.3.2 | nbl:GJV52_07875 or azc:AZC_0122 | -
L-Aspartate ammonia-lyase | L-Aspartate <=> NH3 + Fumarate | cytosol | 3.5.1.38, 4.3.1.1 | nbl:GJV52_12920 | -
2-(Nomega-L-arginino)succinate arginine-lyase (fumarate-forming) | L-Argininosuccinate <=> L-Arginine + Fumarate | cytosol | 4.3.2.1 | cbol:CGC65_22565 or nbl:GJV52_01585 | -
Aspartate Racemase | L-Aspartate <=> D-Aspartate | cytosol | 5.1.1.13 | pmp:Pmu_18950 | -
ARGSS | Citrulline + ATP + L-Aspartate => L-Argininosuccinate + PPi + AMP + 2 H+ | cytosol | 6.3.4.5 | nbl:GJV52_04595 | -

Genes: nbl:GJV52_02975, nbl:GJV52_01770, nbl:GJV52_08095, nbl:GJV52_04025, nbl:GJV52_04040, haxi:HAALTHF_04080n, frm:BBG19_0147, nbl:GJV52_01970, nbl:GJV52_10545, lhk:LHK_02491, nbl:GJV52_12915, naq:D0T90_06845, nbl:GJV52_07875, azc:AZC_0122, nbl:GJV52_01820, nbl:GJV52_01605, nbl:GJV52_12920, nbl:GJV52_06065, red:roselon_00100, ajs:Ajs_0422, pmp:Pmu_18950, nbl:GJV52_04595, cbol:CGC65_22565, nbl:GJV52_01585, nbl:GJV52_08330, hgn:E6W36_08880